Pathway: Protein export - Methanosphaera sp. ISO3-F5
KEGG pathway meis03060
Organism: Methanosphaera sp. ISO3-F5 (Prokaryotes > Archaea > Methanobacteriota > Methanosphaera)
The steps and any description are KEGG's general ones. This genome's genes are matched to them by orthology.
Class: Genetic Information Processing > Folding, sorting and degradation

Genes:
- secY (PXD04_09925): preprotein translocase subunit SecY [K03076]
- PXD04_06650: preprotein translocase subunit SecD [K03072]
- PXD04_06655: protein translocase subunit SecF [K03074]
- PXD04_03460: signal recognition particle protein Srp54 [K03106; EC 3.6.5.4]
- ffs (PXD04_07190): signal recognition particle sRNA [K01983]
- ftsY (PXD04_06400): signal recognition particle-docking protein FtsY [K03110]
- PXD04_01205: protein translocase SEC61 complex subunit gamma [K07342]
- PXD04_01670: signal recognition particle subunit SRP19/SEC65 family protein [K03105]
- PXD04_04730: arsenical pump-driving ATPase GET3 [K01551; EC 7.3.2.7, 7.3.-.-]
- PXD04_03610: signal peptidase I [K13280; EC 3.4.21.89]
